L-phenylalanine biosynthesis in Cereibacter azotoformans

Class: Amino-acid biosynthesis. Proteins placed by automatic annotation (unreviewed entries).

Sub-pathway: phenylpyruvate from prephenate
Step 1 of 1: prephenate dehydratase (EC 4.2.1.51). Genes: C8J28_11556 (A0A2T5JXL9)
  prephenate + H(+) = 3-phenylpyruvate + CO2 + H2O [RHEA:21648]
